Organism: Musa acuminata
Source: MapMan bin assignment (PLAZA 5.0)

Genes assigned to this bin (1):
- Ma07_g27850

MapMan bin: Lipid metabolism > lipid trafficking > endoplasmic reticulum-plastid lipid transfer > lipid trafficking cofactor (TGD5)
Identifier: 5.8.2.4
Parent bin: Lipid metabolism > lipid trafficking > endoplasmic reticulum-plastid lipid transfer
